Glycolate biosynthesis in Vreelandella salicampi

Class: Organic acid metabolism. Proteins placed by automatic annotation (unreviewed entries).

Sub-pathway: glycolate from 2-phosphoglycolate
Step 1 of 1: phosphoglycolate phosphatase (EC 3.1.3.18). Genes: HZS81_09450 (A0A7Z0RUS5)
  2-phosphoglycolate + H2O = glycolate + phosphate [RHEA:14369]
